Organism: Thalassobaculum litoreum DSM 18839. Proteins placed by automatic annotation (unreviewed entries).

Sub-pathway: (S)-tetrahydrodipicolinate from L-aspartate
Step 1 of 4: aspartate kinase (EC 2.7.2.4). Genes: SAMN05660686_02772 (A0A8G2BIP3)
  L-aspartate + ATP = 4-phospho-L-aspartate + ADP [RHEA:23776]
Step 2 of 4: aspartate-semialdehyde dehydrogenase (EC 1.2.1.11). Genes: asd (SAMN05660686_02290, A0A8G2BHQ2)
  L-aspartate 4-semialdehyde + phosphate + NADP(+) = 4-phospho-L-aspartate + NADPH + H(+) [RHEA:24284]
Step 3 of 4: 4-hydroxy-tetrahydrodipicolinate synthase (EC 4.3.3.7). Genes: dapA (SAMN05660686_00466, A0A8G2EXC9)
  L-aspartate 4-semialdehyde + pyruvate = (2S,4S)-4-hydroxy-2,3,4,5-tetrahydrodipicolinate + H2O + H(+) [RHEA:34171]
Step 4 of 4: 4-hydroxy-tetrahydrodipicolinate reductase (EC 1.17.1.8). Genes: dapB (SAMN05660686_02145, A0A8G2BI28)
  (S)-2,3,4,5-tetrahydrodipicolinate + NADP(+) + H2O = (2S,4S)-4-hydroxy-2,3,4,5-tetrahydrodipicolinate + NADPH + H(+) [RHEA:35331]
  (S)-2,3,4,5-tetrahydrodipicolinate + NAD(+) + H2O = (2S,4S)-4-hydroxy-2,3,4,5-tetrahydrodipicolinate + NADH + H(+) [RHEA:35323]

Sub-pathway: LL-2,6-diaminopimelate from (S)-tetrahydrodipicolinate (succinylase route)
Step 1 of 3: 2,3,4,5-tetrahydropyridine-2,6-dicarboxylate N-succinyltransferase (EC 2.3.1.117). Genes: dapD (SAMN05660686_01115, A0A8G2BI22)
  (S)-2,3,4,5-tetrahydrodipicolinate + succinyl-CoA + H2O = (S)-2-succinylamino-6-oxoheptanedioate + CoA [RHEA:17325]
Step 3 of 3: succinyl-diaminopimelate desuccinylase (EC 3.5.1.18). Genes: dapE (SAMN05660686_01116, A0A8G2BH27)
  N-succinyl-(2S,6S)-2,6-diaminopimelate + H2O = (2S,6S)-2,6-diaminopimelate + succinate [RHEA:22608]

Sub-pathway: DL-2,6-diaminopimelate from LL-2,6-diaminopimelate
Step 1 of 1: diaminopimelate epimerase (EC 5.1.1.7). Genes: dapF (SAMN05660686_03709, A0A8G2BKW8)
  (2S,6S)-2,6-diaminopimelate = meso-2,6-diaminopimelate [RHEA:15393]

Sub-pathway: L-lysine from DL-2,6-diaminopimelate
Step 1 of 1: diaminopimelate decarboxylase (EC 4.1.1.20). Genes: lysA (SAMN05660686_03108, A0A8G2BJA7)
  meso-2,6-diaminopimelate + H(+) = L-lysine + CO2 [RHEA:15101]

Pathway: L-lysine biosynthesis via DAP pathway (amino-acid biosynthesis) in Thalassobaculum litoreum DSM 18839.
